Non-phosphorylated Entner-Doudoroff pathway in Bombilactobacillus bombi BI-2.5

Genome GCF_003522965.1 (Bacilli); 3 of 11 orthologous groups present.

- Gdh, Glucose 1-dehydrogenase (COG1063; EC 1.1.1.47): DS830_RS06600 (WP_118908722.1, 352 aa), DS830_RS08580 (WP_118899758.1, 346 aa)
- GntF, Gluconate kinase (COG1070; EC 2.7.1.12): DS830_RS05875 (WP_118908612.1, 502 aa), DS830_RS08060 (WP_118908954.1, 512 aa), DS830_RS08370 (WP_118908998.1, 531 aa), DS830_RS08435 (WP_118909005.1, 514 aa)
- Gad, Gluconate dehydratase (COG4948; EC 4.2.1.39): DS830_RS07170 (WP_118908808.1, 370 aa)
Not found in this genome: Gld (COG2303), Gnl (COG3386), GntK (COG3265), CutA (COG1529), CutB (COG1319), CutC (COG2080), GckA (COG2379), GarK (COG1929)
